A KEGG organism pathway
Organism: Cebus imitator (Panamanian white-faced capuchin) (Eukaryotes > Animals > Mammals > Primates)
Derived from the reference map by orthology, which does not show that the pathway is active here.

## Interactions and regulation (reference wiring, genes placed by orthology)
Key: -> activation, -| inhibition, => induced expression, =| repressed expression, --- binding, -+- dissociation, ..> indirect effect, -/- lost interaction, ... state change.
Cortisol -> NR3C2
NR3C2 => SCNN1A/SCNN1B/SCNN1G; SGK1; KRAS; FXYD4; ATP1A3 group (ATP1A3, ATP1A1, ATP1B4, ATP1B3, ATP1B2, ATP1B1, 108286038 [ATP1A], 108286109 [ATP1A], 108315772 [ATP1B], 108300580 [FXYD2])
SGK1 -> KCNJ1
SGK1 -| NEDD4L (phosphorylation)
NEDD4L ubiquitinates SCNN1A/SCNN1B/SCNN1G
KRAS -> PIK3R2 group (PIK3R2, PIK3R1, PIK3R3, PIK3CD, PIK3CA, PIK3CB) (indirect effect)
PIK3R2 group -> Phosphatidylinositol-3,4,5-trisphosphate
Phosphatidylinositol-3,4,5-trisphosphate -> PDPK1
PDPK1 -> SGK1 (phosphorylation)
Aldosterone -> NR3C2
SFN --- NEDD4L
INS -> INSR
INSR -> IRS1
IRS1 -> PIK3R2 group
IGF1 -> INSR

## Genes
HSD11B2 (108311747): corticosteroid 11-beta-dehydrogenase isozyme 2 [K00071; EC 1.1.1.-]
PIK3CD (108286022): phosphatidylinositol 4,5-bisphosphate 3-kinase catalytic subunit delta isoform isoform X1 [K00922; EC 2.7.1.153]
PIK3CA (108287732): phosphatidylinositol 4,5-bisphosphate 3-kinase catalytic subunit alpha isoform [K00922; EC 2.7.1.153]
PIK3CB (108300786): phosphatidylinositol 4,5-bisphosphate 3-kinase catalytic subunit beta isoform isoform X1 [K00922; EC 2.7.1.153]
108300580: sodium/potassium-transporting ATPase subunit gamma isoform X1 [K01538]
ATP1A3 (108285730): sodium/potassium-transporting ATPase subunit alpha-3 isoform X1 [K01539; EC 7.2.2.13]
108286038: sodium/potassium-transporting ATPase subunit alpha-4 [K01539; EC 7.2.2.13]
108286109: sodium/potassium-transporting ATPase subunit alpha-2 [K01539; EC 7.2.2.13]
ATP1A1 (108301141): sodium/potassium-transporting ATPase subunit alpha-1 [K01539; EC 7.2.2.13]
ATP1B4 (108294452): protein ATP1B4 isoform X1 [K01540]
ATP1B3 (108300822): sodium/potassium-transporting ATPase subunit beta-3 [K01540]
ATP1B2 (108306561): sodium/potassium-transporting ATPase subunit beta-2 isoform X2 [K01540]
ATP1B1 (108308335): sodium/potassium-transporting ATPase subunit beta-1 [K01540]
108315772: sodium/potassium-transporting ATPase subunit beta [K01540]
PIK3R2 (108284538): phosphatidylinositol 3-kinase regulatory subunit beta [K02649]
PIK3R1 (108295514): phosphatidylinositol 3-kinase regulatory subunit alpha isoform X1 [K02649]
PIK3R3 (108312772): phosphatidylinositol 3-kinase regulatory subunit gamma isoform X1 [K02649]
PRKCA (108281637): protein kinase C alpha type [K02677; EC 2.7.11.13]
MAPK1 (108296197): mitogen-activated protein kinase 1 [K04371; EC 2.7.11.24]
MAPK3 (108296669): mitogen-activated protein kinase 3 [K04371; EC 2.7.11.24]
INS (108288726): insulin [K04526]
INSR (108304133): insulin receptor [K04527; EC 2.7.10.1]
SCNN1A (108316344): amiloride-sensitive sodium channel subunit alpha [K04824]
SCNN1B (108308520): amiloride-sensitive sodium channel subunit beta [K04825]
SCNN1G (108308518): amiloride-sensitive sodium channel subunit gamma [K04827]
KCNJ1 (108300631): potassium inwardly-rectifying channel subfamily J member 1 [K04995]
IGF1 (108294842): insulin-like growth factor I isoform X2 [K05459]
PDPK1 (108291018): 3-phosphoinositide-dependent protein kinase 1 isoform X1 [K06276; EC 2.7.11.1]
SFN (108308804): 14-3-3 protein sigma [K06644]
KRAS (108300272): GTPase KRas isoform X2 [K07827]
NR3C2 (108307346): mineralocorticoid receptor [K08555]
SGK1 (108297394): serine/threonine-protein kinase Sgk1 isoform X1 [K13302; EC 2.7.11.1]
NEDD4L (108304559): E3 ubiquitin-protein ligase NEDD4-like isoform X1 [K13305; EC 2.3.2.26]
NHERF2 (108290929): sodium/hydrogen exchange regulatory cofactor NHE-RF2 [K13358]
FXYD4 (108296693): FXYD domain containing ion transport regulator 4 [K13359]
IRS1 (108304802): insulin receptor substrate 1 [K16172]
PRKCB (108308532): protein kinase C beta type isoform X1 [K19662; EC 2.7.11.13]
PRKCG (108282129): protein kinase C gamma type [K19663; EC 2.7.11.13]

Name of this pathway: Aldosterone-regulated sodium reabsorption - Cebus imitator (Panamanian white-faced capuchin)
KEGG pathway cimi04960
Class: Organismal Systems > Excretory system

Sodium transport across the tight epithelia of Na+ reabsorbing tissues such as the distal part of the kidney nephron and colon is the major factor determining total-body Na+ levels, and thus, long-term blood pressure. Aldosterone plays a major role in sodium and potassium metabolism by binding to epithelial mineralocorticoid receptors (MR) in the renal collecting duct cells localized in the distal nephron, promoting sodium resorption and potassium excretion. Aldosterone enters a target cell and binds MR, which translocates into the nucleus and regulates gene transcription. Activation of MR leads to increased expression of Sgk-1, which phosphorylates Nedd4-2, an ubiquitin-ligase which targets ENAC to proteosomal degradation. Phosphorylated Nedd4-2 dissociates from ENAC, increasing its apical membrane abundance. Activation of MR also leads to increased expression of Na+/K+-ATPase, thus causing a net increase in sodium uptake from the renal filtrate. The specificity of MR for aldosterone is provided by 11beta-HSD2 by the rapid conversion of cortisol to cortisone in renal cortical collecting duct cells. Recently, besides genomic effects mediated by activated MR, rapid aldosterone actions that are independent of translation and transcription have been documented.
